Tryptophan metabolism in Salmonella bongori BCW 1556
Subsystem of AGORA2 Salmonella bongori BCW 1556, a genome-scale metabolic model of Salmonella bongori BCW 1556, version 2.01. It holds 9 reactions and 9 genes.

1. Acetyl Coenzyme A C-Acetyltransferase, EC 2.3.1.9
   2 Acetyl-CoA <=> Acetoacetyl-CoA + CoA  (cytosol)
   Genes: (AJK17_RS14210 or AJK17_RS10825) or (AJK17_RS14210 or AJK17_RS15100 or AJK17_RS10825)

2. anthranilate synthase, EC 4.1.3.27
   chorismate + L-glutamine => anthranilate + L-glutamate + H+ + Pyruvate  (cytosol)
   Genes: AJK17_RS15005 and AJK17_RS15000

3. anthranilate phosphoribosyltransferase, EC 2.4.2.18
   anthranilate + 5-Phospho-alpha-D-ribose 1-diphosphate => Diphosphate + N-(5-Phospho-D-ribosyl)anthranilate  (cytosol)
   Genes: AJK17_RS15005

4. phosphoribosylanthranilate isomerase, EC 5.3.1.24
   N-(5-Phospho-D-ribosyl)anthranilate <=> 1-(2-Carboxyphenylamino)-1-deoxy-D-ribulose 5-phosphate  (cytosol)
   Genes: AJK17_RS15010 or AJK17_RS05985

5. indole-3-glycerol-phosphate synthase, EC 4.1.1.48
   1-(2-Carboxyphenylamino)-1-deoxy-D-ribulose 5-phosphate + H+ => C-(3-Indolyl)-glycerol 3-phosphate + CO2 + H2O  (cytosol)
   Genes: AJK17_RS15010 or AJK17_RS05985

6. tryptophan synthase (indoleglycerol phosphate), EC 4.2.1.20
   C-(3-Indolyl)-glycerol 3-phosphate + L-serine => Glyceraldehyde 3-phosphate + H2O + L-tryptophan  (cytosol)
   Genes: AJK17_RS05990 and AJK17_RS05995

7. (1S,2R)-1-C-(indol-3-yl)glycerol 3-phosphate, EC 4.2.1.20
   C-(3-Indolyl)-glycerol 3-phosphate <=> Glyceraldehyde 3-phosphate + Indole  (cytosol)
   Genes: AJK17_RS05990 and AJK17_RS05995

8. tryptophan synthase (indole), EC 4.2.1.122, 4.2.1.20
   Indole + L-serine => H2O + L-tryptophan  (cytosol)
   Genes: AJK17_RS05990 and AJK17_RS05995

9. anthranilate synthase 2, EC 4.1.3.27
   chorismate + Ammonium => anthranilate + H2O + H+ + Pyruvate  (cytosol)
   Genes: AJK17_RS15005 and AJK17_RS15000